Lipopolysaccharide biosynthesis in Methylobacterium tarhaniae

Class: Bacterial outer membrane biogenesis. Proteins placed by automatic annotation (unreviewed entries).

Member: 3-deoxy-8-phosphooctulonate synthase (EC 2.5.1.55). Genes: kdsA (VQ03_11825, A0A0J6T7P3), VQ03_28690 (A0A0J6UVC3)
  D-arabinose 5-phosphate + phosphoenolpyruvate + H2O = 3-deoxy-alpha-D-manno-2-octulosonate-8-phosphate + phosphate [RHEA:14053]
